A KEGG organism pathway
Organism: Gluconobacter japonicus (Prokaryotes > Bacteria > Alphaproteobacteria > Gluconobacter)
Derived from the reference map by orthology, which does not show that the pathway is active here.
Only part of this genome's gene assignments is listed here.

[Interactions and regulation (reference wiring, genes placed by orthology)]
* Orthophosphate is linked to pstC (relation type not given).
* Lipopolysaccharide is linked to lptB (relation type not given).
* Heme is linked to the complex of ccmA + ccmB (relation type not given).

[Genes]
* pstC (ACQW08_14340): phosphate transport system permease protein [K02037]
* ccmA (ACQW08_10245): heme exporter protein A [K02193; EC 7.6.2.5]
* ccmB (ACQW08_10250): heme exporter protein B [K02194]
* lptB (ACQW08_09070): lipopolysaccharide export system ATP-binding protein [K06861; EC 7.5.2.5]

The pathway described above: ABC transporters - Gluconobacter japonicus
KEGG pathway gjo02010
Class: Environmental Information Processing > Membrane transport
